Folate biosynthesis in Alkalihalobacillus sp. LMS39

Genome GCF_022812285.1 (Bacilli); 8 of 9 orthologous groups present.

- FolE, GTP cyclohydrolase I (COG0302; EC 3.5.4.16): MM271_RS13935 (WP_026673034.1, 188 aa)
- FolE2, GTP cyclohydrolase II (COG1469; EC 3.5.4.16): MM271_RS12775 (WP_243534497.1, 298 aa)
- NIF3, GTP cyclohydrolase II (COG0327; EC 3.5.4.16): MM271_RS08820 (WP_243533211.1, 372 aa)
- FolB, Dihydroneopterin aldolase (COG1539; EC 4.1.2.25): MM271_RS00435 (WP_243530424.1, 122 aa)
- FolK, 7,8-dihydro-6-hydroxymethylpterin-pyrophosphokinase (COG0801; EC 2.7.6.3): MM271_RS00440 (WP_243530425.1, 175 aa)
- FolP, Dihydropteroate synthase (COG0294; EC 2.5.1.15): MM271_RS00430 (WP_243530423.1, 273 aa)
- FolC, Folylpolyglutamate synthase/Dihydrofolate synthase (COG0285; EC 6.3.2.12;EC 6.3.2.17): MM271_RS19360 (WP_243529095.1, 431 aa), MM271_RS20815 (WP_243529423.1, 447 aa)
- FolA, Dihydrofolate reductase (COG0262; EC 1.5.1.3): MM271_RS21220 (WP_243529513.1, 163 aa)
Not found in this genome: PhoA (COG1785)
